A KEGG organism pathway
Organism: Tarenaya hassleriana (spider flower) (Eukaryotes > Plants > Eudicots > Caper family)
Derived from the reference map by orthology, which does not show that the pathway is active here.

[Reactions]
* 2-Oxo-3-hydroxy-4-phosphobutanoate <=> O-Phospho-4-hydroxy-L-threonine. O-Phospho-4-hydroxy-L-threonine + 2-Oxoglutarate <=> 2-Oxo-3-hydroxy-4-phosphobutanoate + L-Glutamate (R05085, EC 2.6.1.52). Catalysed by phosphoserine aminotransferase: 104807434, 104819724.
* Pyridoxine phosphate => Pyridoxal phosphate. Pyridoxine phosphate + Oxygen <=> Hydrogen peroxide + Pyridoxal phosphate (R00278, EC 1.4.3.5). Catalysed by pyridoxamine 5'-phosphate oxidase: 104827623; pyridoxal 5'-phosphate synthase / NAD(P)H-hydrate epimerase: 104799811.
* D-Ribose 5-phosphate + D-Glyceraldehyde 3-phosphate + L-Glutamine => Pyridoxal phosphate. D-Ribose 5-phosphate + D-Glyceraldehyde 3-phosphate + L-Glutamine <=> Pyridoxal phosphate + L-Glutamate + 3 H2O + Orthophosphate (R10089, EC 4.3.3.6). Catalysed by pyridoxal 5'-phosphate synthase pdxS subunit: 104810521, 104827052, 104816195, 104823297; pyridoxal 5'-phosphate synthase pdxT subunit: 104814830.
* O-Phospho-4-hydroxy-L-threonine => 4-Hydroxy-L-threonine. O-Phospho-4-hydroxy-L-threonine + H2O <=> 4-Hydroxy-L-threonine + Orthophosphate (R05086, EC 4.2.3.1). Catalysed by threonine synthase: 104820013.
* Pyridoxine <=> Pyridoxal. Pyridoxine + NADP+ <=> Pyridoxal + NADPH + H+ (R01708, EC 1.1.1.65). Catalysed by pyridoxine 4-dehydrogenase: 104799949.
* Pyridoxal => Pyridoxal phosphate. ATP + Pyridoxal <=> ADP + Pyridoxal phosphate (R00174, EC 2.7.1.35). Catalysed by pyridoxine kinase: 104822414.
* Pyridoxal phosphate => Pyridoxal. Pyridoxal phosphate + H2O <=> Pyridoxal + Orthophosphate (R00173, EC 3.1.3.74). Catalysed by pyridoxal phosphate phosphatase PHOSPHO2: 104798722, 104798723, 104798724, 104798726, 104798742, 104813946, 104814612.
* Pyridoxine <=> Pyridoxal. Pyridoxine + Oxygen <=> Pyridoxal + Hydrogen peroxide (R01711, EC 1.4.3.5). Catalysed by pyridoxamine 5'-phosphate oxidase: 104827623; pyridoxal 5'-phosphate synthase / NAD(P)H-hydrate epimerase: 104799811.
* Pyridoxine => Pyridoxine phosphate. ATP + Pyridoxine <=> ADP + Pyridoxine phosphate (R01909, EC 2.7.1.35). Catalysed by pyridoxine kinase: 104822414.
* Pyridoxine phosphate => Pyridoxine. Pyridoxine + Orthophosphate <=> Pyridoxine phosphate + H2O (R01911, EC 3.1.3.74). Catalysed by pyridoxal phosphate phosphatase PHOSPHO2: 104798722, 104798723, 104798724, 104798726, 104798742, 104813946, 104814612.
* Pyridoxamine phosphate => Pyridoxal phosphate. Pyridoxamine phosphate + H2O + Oxygen <=> Pyridoxal phosphate + Ammonia + Hydrogen peroxide (R00277, EC 1.4.3.5). Catalysed by pyridoxamine 5'-phosphate oxidase: 104827623; pyridoxal 5'-phosphate synthase / NAD(P)H-hydrate epimerase: 104799811.
* Pyridoxamine <=> Pyridoxal. Pyridoxamine + H2O + Oxygen <=> Pyridoxal + Ammonia + Hydrogen peroxide (R01710, EC 1.4.3.5). Catalysed by pyridoxamine 5'-phosphate oxidase: 104827623; pyridoxal 5'-phosphate synthase / NAD(P)H-hydrate epimerase: 104799811.
* Pyridoxamine => Pyridoxamine phosphate. ATP + Pyridoxamine <=> ADP + Pyridoxamine phosphate (R02493, EC 2.7.1.35). Catalysed by pyridoxine kinase: 104822414.
* Pyridoxamine phosphate => Pyridoxamine. Pyridoxamine + Orthophosphate <=> Pyridoxamine phosphate + H2O (R02494, EC 3.1.3.74). Catalysed by pyridoxal phosphate phosphatase PHOSPHO2: 104798722, 104798723, 104798724, 104798726, 104798742, 104813946, 104814612.

The pathway described above: Vitamin B6 metabolism - Tarenaya hassleriana (spider flower)
KEGG pathway thj00750
Class: Metabolism > Metabolism of cofactors and vitamins

[Modules complete in this genome]
* Pyridoxal phosphate biosynthesis, R5P + glyceraldehyde-3P + glutamine => pyridoxal-P (M00916)
